Menaquinone biosynthesis in Paracoccus chinensis

Class: Quinol/quinone metabolism. Proteins placed by automatic annotation (unreviewed entries).

Sub-pathway: menaquinol from 1,4-dihydroxy-2-naphthoate
Step 2 of 2: demethylmenaquinone methyltransferase (EC 2.1.1.163); 2-methoxy-6-polyprenyl-1,4-benzoquinol methylase (EC 2.1.1.201). Genes: ubiE (SAMN04487971_102272, A0A1G9DYF0)
  a 2-demethylmenaquinol + S-adenosyl-L-methionine = a menaquinol + S-adenosyl-L-homocysteine + H(+) [RHEA:42640]
  a 2-methoxy-6-(all-trans-polyprenyl)benzene-1,4-diol + S-adenosyl-L-methionine = a 5-methoxy-2-methyl-3-(all-trans-polyprenyl)benzene-1,4-diol + S-adenosyl-L-homocysteine + H(+) [RHEA:28286]
